Organism: Methanofollis liminatans DSM 4140. Proteins placed by automatic annotation (unreviewed entries).

Sub-pathway: FMN from riboflavin (CTP route)
Step 1 of 1: CTP-dependent riboflavin kinase (EC 2.7.1.161). Genes: Metli_2363 (J0S305)
  riboflavin + CTP = CDP + FMN + H(+) [RHEA:25021]

Pathway: FMN biosynthesis (cofactor biosynthesis) in Methanofollis liminatans DSM 4140.
